Propanoate degradation in Amycolatopsis rifamycinica

Class: Organic acid metabolism. Proteins placed by automatic annotation (unreviewed entries).

Member: aconitate hydratase (EC 4.2.1.3). Genes: acnA (DV20_24530, A0A066U5L3)
  citrate = D-threo-isocitrate [RHEA:10336]
Member: 3-isopropylmalate dehydratase (EC 4.2.1.33). Genes: leuC (DV20_15875, A0A066U675)
  (2R,3S)-3-isopropylmalate = (2S)-2-isopropylmalate [RHEA:32287]
